# Protein biosynthesis > ribosome biogenesis > large ribosomal subunit (LSU) > LSU processome > pre-60S ribosomal subunit nuclear assembly > assembly factor (NOP15)

Organism: Triticum dicoccoides
Source: MapMan bin assignment (PLAZA 5.0)

Genes assigned to this bin (3):
- LOC119363078 (MKI67 FHA domain-interacting nucleolar phosphoprotein-like)
- LOC119319217 (MKI67 FHA domain-interacting nucleolar phosphoprotein-like)
- TRIDC2AG022840

Identifier: 17.1.2.2.1.7
Parent bin: Protein biosynthesis > ribosome biogenesis > large ribosomal subunit (LSU) > LSU processome > pre-60S ribosomal subunit nuclear assembly
